Organism: Pan paniscus
Source: Rat Genome Database Pathway Ontology annotations
Evidence codes: ISO sequence orthology

Genes annotated directly: ISO from SMPDB (10):
- TUBB1 (tubulin beta 1 class VI)
- LOC103782837 (tubulin alpha-1B chain)
- TP53 (tumor protein p53)
- ABCC3 (ATP binding cassette subfamily C member 3)
- ABCC1 (ATP binding cassette subfamily C member 1 (ABCC1 blood group))
- ABCC2 (ATP binding cassette subfamily C member 2)
- RALBP1 (ralA binding protein 1)
- CDKN1A (cyclin dependent kinase inhibitor 1A)
- ABCB1 (ATP binding cassette subfamily B member 1)
- ABCC10 (ATP binding cassette subfamily C member 10)

Pathway: vindesine pharmacodynamics pathway
The pathway of vindesine-target interaction and of the biochemical or physiological responses to drug. The drug interacts with tubulin and disrupts microtubules function, particularly those at the mitotic spindle. Genetic variations can cause differences in the response of the organism to the drug.
Identifier: PW:0001682
Parent terms: is a vindesine drug pathway
